MapMan bin: Nutrient uptake > sulfur assimilation > sulfate assimilation
Species: Gossypium hirsutum
Database: MapMan bin assignment (PLAZA 5.0)
Identifier: 25.2.1
Parent bin: Nutrient uptake > sulfur assimilation
Child terms with annotated genes: Nutrient uptake > sulfur assimilation > sulfate assimilation > ATP sulfurylase (APS) (6); Nutrient uptake > sulfur assimilation > sulfate assimilation > adenosine phosphosulfate kinase (APK) (10); Nutrient uptake > sulfur assimilation > sulfate assimilation > (phospho)adenosine phosphosulfate reductase (APR) (4); Nutrient uptake > sulfur assimilation > sulfate assimilation > Fd-dependent sulfite reductase (SIR) (4)

Nutrient uptake > sulfur assimilation > sulfate assimilation > ATP sulfurylase (APS) (6):
Gohir.A02G034600, Gohir.A05G187500, Gohir.A09G220000, Gohir.D02G041400, Gohir.D05G190400, Gohir.D09G222200

Nutrient uptake > sulfur assimilation > sulfate assimilation > adenosine phosphosulfate kinase (APK) (10):
- Gohir.D12G075300
- Gohir.D11G208200
- Gohir.A12G077100
- Gohir.A11G215150
- Gohir.D03G028600
- Gohir.D13G178000
- Gohir.A02G151800
- Gohir.D11G310600
- Gohir.A13G172100
- Gohir.A11G296300

Nutrient uptake > sulfur assimilation > sulfate assimilation > (phospho)adenosine phosphosulfate reductase (APR) (4):
- Gohir.A05G171200
- Gohir.A06G148700
- Gohir.D05G174200
- Gohir.D06G154800

Nutrient uptake > sulfur assimilation > sulfate assimilation > Fd-dependent sulfite reductase (SIR) (4):
- Gohir.D13G220400
- Gohir.A13G216800
- Gohir.D07G127600
- Gohir.A07G123700
